# Multi-process regulation > calcium-dependent signalling > SnRK2-interacting calcium sensor activities > SCS-clade calcium sensor

Organism: Capsicum annuum
Source: MapMan bin assignment (PLAZA 5.0)

Genes assigned to this bin (1):
- CAN.G588.16

Identifier: 27.7.3.1
Parent bin: Multi-process regulation > calcium-dependent signalling > SnRK2-interacting calcium sensor activities
